Valine, leucine, and isoleucine metabolism in Pseudooceanicola atlanticus 22II s11g
Subsystem of EMBL GEMs Pseudooceanicola atlanticus 22II s11g, a genome-scale metabolic model of Pseudooceanicola atlanticus 22II s11g. It holds 19 reactions and 23 genes.
The model file names no subsystems; reactions are grouped by the subsystem or pathway that their identifiers have in BiGG, VMH, KEGG or MetaCyc, so a group may be only a fragment of its pathway.

1. 3-hydroxyisobutyryl-CoA hydrolase (3HBCOAHL), EC 3.1.2.4
   H2O + (S)-3-Hydroxyisobutyryl-CoA → CoA + H+ + 3-Hydroxy-2-methylpropanoate  (cytosol)
   Genes: WP_081979636.1

2. 3-hydroxyisobutyrate dehydrogenase (HIBDkt), EC 1.1.1.35
   NAD+ + 3-Hydroxy-2-methylpropanoate → H+ + NADH + (S)-Methylmalonate semialdehyde  (cytosol)
   Genes: mmsB

3. Acetolactate synthase (ACLS), EC 2.2.1.6
   H+ + 2 Pyruvate → (S)-2-Acetolactate + CO2  (cytosol)
   Genes: HF937_RS11050 or HF937_RS16105 or (ilvN and HF937_RS21500)

4. Ketol-acid reductoisomerase (2,3-dihydroxy-3-methylbutanoate) (KARA1), EC 1.1.1.86
   (R)-2,3-Dihydroxy-3-methylbutanoate + NADP+ ⇌ (S)-2-Acetolactate + H+ + NADPH  (cytosol)
   Genes: ilvC

5. Acyl CoA dehydrogenase  isobutyryl CoA (ACOADH2), EC 1.3.99.2
   O2 + 2 Isobutyryl-CoA → 2 H2O + 2 2-Methylprop-2-enoyl-CoA  (cytosol)
   Genes: HF937_RS09035 or HF937_RS21285

6. Dihydroxy-acid dehydratase (2,3-dihydroxy-3-methylbutanoate) (DHAD1), EC 4.2.1.9
   (R)-2,3-Dihydroxy-3-methylbutanoate → 3-Methyl-2-oxobutanoate + H2O  (cytosol)
   Genes: WP_043744379.1 or HF937_RS11605 or araD

7. 2-isopropylmalate synthase (IPPS), EC 2.3.3.13
   3-Methyl-2-oxobutanoate + Acetyl-CoA + H2O → 3-Carboxy-3-hydroxy-4-methylpentanoate + CoA + H+  (cytosol)
   Genes: cimA or HF937_RS14750

8. 2-isopropylmalate hydratase (IPPMIb), EC 4.2.1.33
   2-Isopropylmaleate + H2O ⇌ 3-Carboxy-3-hydroxy-4-methylpentanoate  (cytosol)
   Genes: leuC or (leuC and leuD) or (leuC and leuD)

9. Valine transaminase (VALTA), EC 2.6.1.6
   2-Oxoglutarate + L-Valine ⇌ 3-Methyl-2-oxobutanoate + L-Glutamate  (cytosol)
   Genes: HF937_RS09435 or HF937_RS14345 or HF937_RS08310

10. Isoleucine transaminase (ILETA), EC 2.6.1.42
   2-Oxoglutarate + L-Isoleucine ⇌ (S)-3-Methyl-2-oxopentanoate + L-Glutamate  (cytosol)
   Genes: HF937_RS09435 or HF937_RS14345

11. Leucine transaminase (LEUTA), EC 2.6.1.67
   2-Oxoglutarate + L-Leucine ⇌ 4-Methyl-2-oxopentanoate + L-Glutamate  (cytosol)
   Genes: HF937_RS08310

12. Leucine transaminase (irreversible) (LEUTAi), EC 2.6.1.67
   4-Methyl-2-oxopentanoate + L-Glutamate → 2-Oxoglutarate + L-Leucine  (cytosol)
   Genes: HF937_RS09435 or HF937_RS14345

13. 3-isopropylmalate dehydrogenase (IPMD), EC 1.1.1.85
   3-Carboxy-2-hydroxy-4-methylpentanoate + NAD+ → 3-Carboxy-4-methyl-2-oxopentanoate + H+ + NADH  (cytosol)
   Genes: leuB

14. 2-Oxo-4-methyl-3-carboxypentanoate decarboxylation (OMCDC), EC 1.1.1.85
   3-Carboxy-4-methyl-2-oxopentanoate + H+ → 4-Methyl-2-oxopentanoate + CO2  (cytosol)
   Genes: none (spontaneous)

15. 3-isopropylmalate dehydratase (IPPMIa), EC 4.2.1.33
   3-Carboxy-2-hydroxy-4-methylpentanoate ⇌ 2-Isopropylmaleate + H2O  (cytosol)
   Genes: leuC or (leuC and leuD) or (leuC and leuD)

16. L-threonine deaminase (THRD_L), EC 4.3.1.19
   L-Threonine → 2-Oxobutanoate + Ammonium  (cytosol)
   Genes: eutB or HF937_RS11130 or ilvA

17. 2-aceto-2-hydroxybutanoate synthase (ACHBS), EC 2.2.1.6
   2-Oxobutanoate + H+ + Pyruvate → (S)-2-Aceto-2-hydroxybutanoate + CO2  (cytosol)
   Genes: ilvN and HF937_RS21500

18. Ketol-acid reductoisomerase (2-Acetolactate) (KARA2), EC 1.1.1.86
   (S)-2-Aceto-2-hydroxybutanoate + H+ + NADPH ⇌ (R)-2,3-Dihydroxy-3-methylpentanoate + NADP+  (cytosol)
   Genes: ilvC

19. Dihydroxy-acid dehydratase (2,3-dihydroxy-3-methylpentanoate) (DHAD2), EC 4.2.1.9
   (R)-2,3-Dihydroxy-3-methylpentanoate → (S)-3-Methyl-2-oxopentanoate + H2O  (cytosol)
   Genes: WP_043744379.1 or HF937_RS11605 or araD